A KEGG organism pathway
Organism: Carnobacterium sp. 17-4 (Prokaryotes > Bacteria > Bacilli > Carnobacterium)
Projected from a reference pathway through KEGG orthologs, so not all of it need apply to this organism.

[Reactions]
* di-trans,poly-cis-Undecaprenyl diphosphate => di-trans,poly-cis-Undecaprenyl phosphate. di-trans,poly-cis-Undecaprenyl diphosphate + H2O <=> di-trans,poly-cis-Undecaprenyl phosphate + Orthophosphate (R05627, EC 3.6.1.27). Catalysed by undecaprenyl-diphosphatase: yubB (CAR_c17300); undecaprenyl-diphosphatase: yodM (CAR_c05620).
* UDP-N-acetyl-D-glucosamine + di-trans,poly-cis-Undecaprenyl phosphate => N-Acetyl-alpha-D-glucosaminyl-diphospho-ditrans,octacis-undecaprenol. UDP-N-acetyl-D-glucosamine + di-trans,poly-cis-Undecaprenyl phosphate <=> N-Acetyl-alpha-D-glucosaminyl-diphospho-ditrans,octacis-undecaprenol + UMP (R12859, EC 2.7.8.33). Catalysed by UDP-GlcNAc:undecaprenyl-phosphate/decaprenyl-phosphate GlcNAc-1-phosphate transferase: tagO (CAR_c03540).
* N-Acetyl-alpha-D-glucosaminyl-diphospho-ditrans,octacis-undecaprenol + UDP-N-acetyl-D-mannosamine => N-Acetyl-beta-D-mannosaminyl-(1->4)-N-acetyl-alpha-D-glucosaminyl-diphospho-ditrans,octacis-undecaprenol. UDP-N-acetyl-D-mannosamine + N-Acetyl-alpha-D-glucosaminyl-diphospho-ditrans,octacis-undecaprenol <=> N-Acetyl-beta-D-mannosaminyl-(1->4)-N-acetyl-alpha-D-glucosaminyl-diphospho-ditrans,octacis-undecaprenol + UDP (R06129, EC 2.4.1.187). Catalysed by N-acetylglucosaminyldiphosphoundecaprenol N-acetyl-beta-D-mannosaminyltransferase: tagA (CAR_c15750).
* CDP-glycerol + 4-O-[(2R)-1-Glycerophospho]-N-acetyl-beta-D-mannosaminyl-(1->4)-N-acetyl-alpha-D-glucosaminyl-diphospho-ditrans,octacis-undecaprenol => PolyGroP-WTA. n CDP-glycerol + 4-O-[(2R)-1-Glycerophospho]-N-acetyl-beta-D-mannosaminyl-(1->4)-N-acetyl-alpha-D-glucosaminyl-diphospho-ditrans,octacis-undecaprenol <=> n CMP + PolyGroP-WTA (R12861, EC 2.7.8.12). Catalysed by CDP-glycerol glycerophosphotransferase: tagF (CAR_c17200).
* UDP-N-acetyl-alpha-D-glucosamine => UDP-2-acetamido-4-dehydro-2,6-dideoxyglucose. UDP-N-acetyl-alpha-D-glucosamine <=> UDP-2-acetamido-4-dehydro-2,6-dideoxyglucose + H2O (R10266, EC 4.2.1.135). Catalysed by UDP-N-acetylglucosamine 4,6-dehydratase: epsC (CAR_c14270).
* UDP-D-glucose + 1,2-Diacyl-sn-glycerol => beta-Glc-DAG. UDP-D-glucose + 1,2-Diacyl-sn-glycerol <=> UDP + beta-Glc-DAG (R12898, EC 2.4.1.315). Catalysed by processive 1,2-diacylglycerol beta-glucosyltransferase: ugtP (CAR_c06310).
* UDP-D-glucose + beta-Glc-DAG => Glc2-DAG. UDP-D-glucose + beta-Glc-DAG <=> UDP + Glc2-DAG (R12899, EC 2.4.1.315). Catalysed by processive 1,2-diacylglycerol beta-glucosyltransferase: ugtP.
* Phosphatidylglycerol + Glc2-DAG => GroP-Glc2DAG. Phosphatidylglycerol + Glc2-DAG <=> 1,2-Diacyl-sn-glycerol + GroP-Glc2DAG (R12900, EC 2.7.8.20). Catalysed by lipoteichoic acid synthase: ltaS (CAR_c16840).
* Phosphatidylglycerol + GroP-Glc2DAG => Polyglycerolphosphate lipoteichoic acid. n Phosphatidylglycerol + GroP-Glc2DAG <=> n 1,2-Diacyl-sn-glycerol + Polyglycerolphosphate lipoteichoic acid (R12901). Catalysed by lipoteichoic acid synthase: ltaS.
* UDP-D-glucose + 1,2-Diacyl-sn-glycerol => alpha-Glc-DAG. UDP-D-glucose + 1,2-Diacyl-sn-glycerol <=> UDP + alpha-Glc-DAG (R12902, EC 2.4.1.337). Catalysed by 1,2-diacylglycerol 3-alpha-glucosyltransferase: tuaC (CAR_c23920).
* Phosphatidylglycerol + GroP-Gal-Glc-DAG => Polyglycerolphosphate lipoteichoic acid. n Phosphatidylglycerol + GroP-Gal-Glc-DAG <=> n 1,2-Diacyl-sn-glycerol + Polyglycerolphosphate lipoteichoic acid (R12813). Catalysed by lipoteichoic acid synthase: ltaS.

This pathway is Teichoic acid biosynthesis - Carnobacterium sp. 17-4.
KEGG pathway crn00552
Class: Metabolism > Glycan biosynthesis and metabolism
